A KEGG organism pathway
Organism: Neorhizobium sp. SOG26 (Prokaryotes > Bacteria > Alphaproteobacteria > Neorhizobium)
The steps and any description are KEGG's general ones. This genome's genes are matched to them by orthology.

Reaction sequence 1
1) Tetrahydrofolate <=> 5,10-Methylenetetrahydrofolate. 5,10-Methylenetetrahydrofolate + Glycine + H2O <=> Tetrahydrofolate + L-Serine (R00945, EC 2.1.2.1). Catalysed by glycine hydroxymethyltransferase: glyA (CYG48_04070).
2) 5,10-Methylenetetrahydrofolate <=> 5,10-Methenyltetrahydrofolate. 5,10-Methylenetetrahydrofolate + NADP+ <=> 5,10-Methenyltetrahydrofolate + NADPH (R01220, EC 1.5.1.5). Catalysed by methylenetetrahydrofolate dehydrogenase (NADP+) / methenyltetrahydrofolate cyclohydrolase: CYG48_01265.
3) 5,10-Methenyltetrahydrofolate <=> 10-Formyltetrahydrofolate. 5,10-Methenyltetrahydrofolate + H2O <=> 10-Formyltetrahydrofolate + H+ (R01655, EC 3.5.4.9). Catalysed by methylenetetrahydrofolate dehydrogenase (NADP+) / methenyltetrahydrofolate cyclohydrolase: CYG48_01265.
4) 10-Formyltetrahydrofolate <=> Tetrahydrofolate. Tetrahydrofolate + Formate + ATP <=> ADP + Orthophosphate + 10-Formyltetrahydrofolate (R00943, EC 6.3.4.3). Catalysed by formate--tetrahydrofolate ligase: CYG48_09525.

Reaction sequence 2
1) Choline => Betaine aldehyde. Choline + Acceptor <=> Betaine aldehyde + Reduced acceptor (R01025, EC 1.1.99.1). Catalysed by choline dehydrogenase: betA (CYG48_02500).
2) Betaine aldehyde => Betaine. Betaine aldehyde + NAD+ + H2O <=> Betaine + NADH + 2 H+ (R02565, EC 1.2.1.8). Catalysed by betaine-aldehyde dehydrogenase: CYG48_02505. Alternatively: Betaine aldehyde + NADP+ + H2O <=> Betaine + NADPH + 2 H+ (R02566, EC 1.2.1.8). Catalysed by betaine-aldehyde dehydrogenase: CYG48_02505.

Reaction sequence 3 (genes listed for only part of it)
1) L-Methionine => S-Adenosyl-L-methionine. Orthophosphate + Diphosphate + S-Adenosyl-L-methionine <=> ATP + L-Methionine + H2O (R00177, EC 2.5.1.6). Catalysed by S-adenosylmethionine synthetase: CYG48_00210.
2) S-Adenosyl-L-methionine => S-Adenosyl-L-homocysteine. S-Adenosyl-L-methionine + DNA cytosine <=> S-Adenosyl-L-homocysteine + 5-Methylcytosine in DNA (R04858, EC 2.1.1.37). Catalysed by DNA (cytosine-5)-methyltransferase 1: CYG48_04940, CYG48_13385.
3) S-Adenosyl-L-homocysteine => L-Homocysteine. S-Adenosyl-L-homocysteine + H2O <=> Adenosine + L-Homocysteine (R00192, EC 3.13.2.1). Catalysed by adenosylhomocysteinase: CYG48_15165.
4) L-Serine + L-Homocysteine => L-Cystathionine. Reaction R01290. No gene is listed for this step.

Further reactions
  N,N-Dimethylglycine => Sarcosine. N,N-Dimethylglycine + Tetrahydrofolate + Electron-transferring flavoprotein <=> Sarcosine + 5,10-Methylenetetrahydrofolate + Reduced electron-transferring flavoprotein (R01565, EC 1.5.8.4). Catalysed by dimethylglycine dehydrogenase: CYG48_06565.
  5-Methyltetrahydrofolate <=> Tetrahydrofolate. 5-Methyltetrahydrofolate + L-Homocysteine <=> Tetrahydrofolate + L-Methionine (R00946, EC 2.1.1.13). Catalysed by 5-methyltetrahydrofolate--homocysteine methyltransferase: CYG48_07515, CYG48_07560, CYG48_08620.
  Tetrahydrofolate <=> 5,10-Methylenetetrahydrofolate. [Protein]-S8-aminomethyldihydrolipoyllysine + Tetrahydrofolate <=> Dihydrolipoylprotein + 5,10-Methylenetetrahydrofolate + Ammonia (R04125, EC 2.1.2.10). Catalysed by glycine cleavage system T protein (aminomethyltransferase): gcvT (CYG48_07935).
  5,10-Methylenetetrahydrofolate <=> Dihydrofolate. dUMP + 5,10-Methylenetetrahydrofolate <=> Dihydrofolate + dTMP (R02101, EC 2.1.1.45). Catalysed by thymidylate synthase: thyA (CYG48_07495).
  Dihydrofolate <=> Tetrahydrofolate. Tetrahydrofolate + NAD+ <=> Dihydrofolate + NADH + H+ (R00936, EC 1.5.1.3). Catalysed by dihydrofolate reductase: CYG48_07485.
  Dihydrofolate <=> Tetrahydrofolate. Tetrahydrofolate + NADP+ <=> Dihydrofolate + NADPH + H+ (R00939, EC 1.5.1.3). Catalysed by dihydrofolate reductase: CYG48_07485.
  5,10-Methylenetetrahydrofolate => 5-Methyltetrahydrofolate. 5-Methyltetrahydrofolate + NAD+ <=> 5,10-Methylenetetrahydrofolate + NADH + H+ (R07168, EC 1.5.1.54). Catalysed by methylenetetrahydrofolate reductase (NADH): metF (CYG48_08515), CYG48_14340.
  5,10-Methenyltetrahydrofolate => Folinic acid. Folinic acid <=> 5,10-Methenyltetrahydrofolate + H2O (R02300, EC 2.1.2.10). Catalysed by glycine cleavage system T protein (aminomethyltransferase): gcvT.
  Folinic acid => 5,10-Methenyltetrahydrofolate. ATP + Folinic acid + H+ <=> ADP + Orthophosphate + 5,10-Methenyltetrahydrofolate (R02301, EC 6.3.3.2). Catalysed by 5-formyltetrahydrofolate cyclo-ligase: CYG48_10705.
  5,10-Methenyltetrahydrofolate => Tetrahydrofolate. 5'-Phosphoribosylglycinamide + 5,10-Methenyltetrahydrofolate + H2O <=> 5'-Phosphoribosyl-N-formylglycinamide + Tetrahydrofolate (R04326, EC 2.1.2.2). Catalysed by phosphoribosylglycinamide formyltransferase 1: CYG48_03945.
  10-Formyltetrahydrofolate => Tetrahydrofolate. 10-Formyltetrahydrofolate + H2O <=> Formate + Tetrahydrofolate (R00944, EC 3.5.1.10). Catalysed by formyltetrahydrofolate deformylase: purU (CYG48_14680).
  10-Formyltetrahydrofolate <=> Tetrahydrofolate. 10-Formyltetrahydrofolate + 5'-Phosphoribosylglycinamide <=> Tetrahydrofolate + 5'-Phosphoribosyl-N-formylglycinamide (R04325, EC 2.1.2.2). Catalysed by phosphoribosylglycinamide formyltransferase 1: CYG48_03945.
  10-Formyltetrahydrofolate <=> Tetrahydrofolate. 10-Formyltetrahydrofolate + 1-(5'-Phosphoribosyl)-5-amino-4-imidazolecarboxamide <=> Tetrahydrofolate + 1-(5'-Phosphoribosyl)-5-formamido-4-imidazolecarboxamide (R04560, EC 2.1.2.3). Catalysed by phosphoribosylaminoimidazolecarboxamide formyltransferase / IMP cyclohydrolase: purH (CYG48_14920).
  Folate => Tetrahydrofolate. Tetrahydrofolate + 2 NAD+ <=> Folate + 2 NADH + 2 H+ (R00937, EC 1.5.1.3). Catalysed by dihydrofolate reductase: CYG48_07485.
  Folate => Tetrahydrofolate. Tetrahydrofolate + 2 NADP+ <=> Folate + 2 NADPH + 2 H+ (R00940, EC 1.5.1.3). Catalysed by dihydrofolate reductase: CYG48_07485.
  Folate <=> Dihydrofolate. Dihydrofolate + NAD+ <=> Folate + NADH + H+ (R02235, EC 1.5.1.3). Catalysed by dihydrofolate reductase: CYG48_07485.
  Folate <=> Dihydrofolate. Dihydrofolate + NADP+ <=> Folate + NADPH + H+ (R02236, EC 1.5.1.3). Catalysed by dihydrofolate reductase: CYG48_07485.

Other genes on the map
  gcvP (CYG48_07945): glycine dehydrogenase (aminomethyl-transferring) [K00281; EC 1.4.4.2]
  lpdA (CYG48_08060): dihydrolipoyl dehydrogenase [K00382; EC 1.8.1.4]
  lpdA (CYG48_10375): dihydrolipoyl dehydrogenase [K00382; EC 1.8.1.4]
  CYG48_13590: dihydrolipoyl dehydrogenase [K00382; EC 1.8.1.4]
  gcvH (CYG48_07940): glycine cleavage system protein H [K02437]

Name of this pathway: One carbon pool by folate - Neorhizobium sp. SOG26
KEGG pathway neo00670
Class: Metabolism > Metabolism of cofactors and vitamins

Modules complete in this genome
  C1-unit interconversion, prokaryotes (M00140)
  Betaine biosynthesis, choline => betaine (M00555)
  Glycine cleavage system (M00621)
